Organism: Rahnella contaminans. Proteins placed by automatic annotation (unreviewed entries).

Sub-pathway: glutathione from L-cysteine and L-glutamate
Step 1 of 2: glutamate--cysteine ligase (EC 6.3.2.2). Genes: gshA (GW579_20940, A0A6M2B9J0)
  L-cysteine + L-glutamate + ATP = gamma-L-glutamyl-L-cysteine + ADP + phosphate + H(+) [RHEA:13285]
Step 2 of 2: glutathione synthase (EC 6.3.2.3). Genes: gshB (GW579_11435, A0A6M2B3N2)
  gamma-L-glutamyl-L-cysteine + glycine + ATP = glutathione + ADP + phosphate + H(+) [RHEA:13557]

Pathway: glutathione biosynthesis (sulfur metabolism) in Rahnella contaminans.
